A KEGG organism pathway
Organism: Gavia stellata (red-throated loon) (Eukaryotes > Animals > Birds > other Neoaves)
Projected from a reference pathway through KEGG orthologs, so not all of it need apply to this organism.
Only part of this genome's gene assignments is listed here.

Interactions and regulation (reference wiring, genes placed by orthology):
* Key: -> activation, -| inhibition, => induced expression, =| repressed expression, --- binding, -+- dissociation, ..> indirect effect, -/- lost interaction, ... state change.
* GSK3B -| CCND1/CCND2/CCND3 (phosphorylation)
* TGFB2/TGFB3 -> SMAD2/SMAD3 (indirect effect)
* ATR -> CHEK2 (phosphorylation)
* CHEK2 -| CDC25A (phosphorylation)
* CDC25A -> CDK1 (dephosphorylation)
* TTK -> MAD1L1 (phosphorylation)
* MAD1L1 -> MAD2L1/MAD2L2
* GADD45G -> PCNA
* GADD45G -| CCNB1/CCNB2/CCNB3
* PCNA -| CCND1/CCND2/CCND3
* CCND1/CCND2/CCND3 -| RBL1/RBL2 (phosphorylation)
* RBL1/RBL2 -+- the complex of TFDP1/TFDP2 + E2F4/E2F5
* BUB1 --- BUB3
* the complex of BUB1B + MAD2L1/MAD2L2 + BUB3 -| ANAPC2 group (ANAPC2, CDC27, ANAPC4, ANAPC5, CDC16, ANAPC7, CDC23, ANAPC10, ANAPC13, ANAPC16)
* the complex of CDC20 + ANAPC2 group -| PTTG1 (ubiquitination)
* the complex of CDC20 + ANAPC2 group -> the complex of FZR1 + ANAPC2 group (indirect effect)
* the complex of FZR1 + ANAPC2 group -| PLK1 (ubiquitination)
* CCNA2/CCNA1 -| FZR1 (phosphorylation)
* the complex of CDK7 + CCNH -> CDK1 (phosphorylation)
* the complex of CDK1 + CCNB1/CCNB2/CCNB3 -> PLK1 (phosphorylation)
* the complex of SKP1/CUL1 + SKP2 -| CCNE2/CCNE1 (ubiquitination)
* TFDP1/TFDP2 => CCNE2/CCNE1
* WEE1/WEE2 -| CDK1 (phosphorylation)
* the complex of FBXO5 + ANAPC2 group -| FZR1
* CDC14B/CDC14A -> the complex of FZR1 + ANAPC2 group (dephosphorylation)

Genes:
* CDK1 (104255691): cyclin-dependent kinase 1 isoform X1 [K02087; EC 2.7.11.22, 2.7.11.23]
* BUB1 (104258777): mitotic checkpoint serine/threonine-protein kinase BUB1 [K02178; EC 2.7.11.1]
* BUB3 (104256000): mitotic checkpoint protein BUB3 [K02180]
* CDK7 (104263513): cyclin-dependent kinase 7 [K02202; EC 2.7.11.22, 2.7.11.23]
* MCM5 (104258149): LOW QUALITY PROTEIN: DNA replication licensing factor MCM5 [K02209; EC 5.6.2.3]
* MCM4 (104250956): DNA replication licensing factor MCM4 [K02212; EC 5.6.2.3]
* CDC7 (104253960): cell division cycle 7-related protein kinase [K02214; EC 2.7.11.1]
* MAD2L1 (104264939): LOW QUALITY PROTEIN: mitotic spindle assembly checkpoint protein MAD2A [K02537]
* MCM2 (104253595): DNA replication licensing factor MCM2 [K02540; EC 5.6.2.3]
* MCM3 (104264096): LOW QUALITY PROTEIN: DNA replication licensing factor MCM3-like [K02541; EC 5.6.2.3]
* MCM6 (104255217): DNA replication licensing factor MCM6 [K02542; EC 5.6.2.3]
* ORC1 (104256025): origin recognition complex subunit 1 [K02603]
* ORC2 (104262221): origin recognition complex subunit 2 [K02604]
* ORC3 (104256915): origin recognition complex subunit 3 [K02605]
* ORC4 (104255207): origin recognition complex subunit 4 [K02606]
* ORC5 (104261649): origin recognition complex subunit 5 [K02607]
* ORC6 (104251802): origin recognition complex subunit 6 [K02608]
* GSK3B (104263022): glycogen synthase kinase-3 beta [K03083; EC 2.7.11.26]
* SKP1 (104259570): S-phase kinase-associated protein 1 [K03094]
* CUL1 (104254100): cullin 1 [K03347]
* ANAPC2 (104250854): anaphase-promoting complex subunit 2 [K03349]
* CDC27 (104259740): LOW QUALITY PROTEIN: cell division cycle protein 27 homolog [K03350]
* ANAPC4 (104257474): anaphase-promoting complex subunit 4 [K03351]
* ANAPC5 (104261412): anaphase-promoting complex subunit 5 [K03352]
* CDC16 (104257449): cell division cycle protein 16 homolog [K03353]
* ANAPC7 (104261072): LOW QUALITY PROTEIN: anaphase-promoting complex subunit 7 [K03354]
* CDC23 (104251153): cell division cycle protein 23 homolog [K03355]
* ANAPC10 (104258612): anaphase-promoting complex subunit 10 [K03357]
* CDC20 (104262852): cell division cycle protein 20 homolog [K03363]
* FZR1 (104253299): cell division cycle 20-like protein 1, cofactor of APC complex [K03364]
* SKP2 (104251056): F-box and leucine-rich repeat protein 1 (S-phase kinase-associated protein 2) [K03875]
* PPP2CA (104251996): serine/threonine-protein phosphatase 2A catalytic subunit alpha isoform [K04382; EC 3.1.3.16]
* PPP2CB (104252625): serine/threonine-protein phosphatase 2A catalytic subunit beta isoform-like [K04382; EC 3.1.3.16]
* GADD45G (104252978): growth arrest and DNA damage-inducible protein GADD45 gamma [K04402]
* CREBBP (104262495): LOW QUALITY PROTEIN: CREB-binding protein-like [K04498; EC 2.3.1.48]
* SMAD2 (104250830): mothers against decapentaplegic homolog 2 [K04500]
* SMAD4 (104261406): mothers against decapentaplegic homolog 4 [K04501]
* CCND1 (104260603): G1/S-specific cyclin-D1 [K04503]
* RBL1 (104255909): retinoblastoma-like protein 1 [K04681]
* E2F4 (104256815): transcription factor E2F4 [K04682]
* E2F5 (104259141): transcription factor E2F5 [K04682]
* TFDP1 (104260402): transcription factor Dp-1 [K04683]
* PCNA (104252113): proliferating cell nuclear antigen [K04802]
* CCNB1 (104250765): G2/mitotic-specific cyclin-B1 [K05868]
* HDAC1 (104251667): histone deacetylase 1 [K06067; EC 3.5.1.98]
* ABL1 (104254435): tyrosine-protein kinase ABL1 isoform X1 [K06619; EC 2.7.10.2]
* CCNE2 (104258570): G1/S-specific cyclin-E2 [K06626]
* CCNE1 (104260926): G1/S-specific cyclin-E1 [K06626]
* CCNA2 (104252321): cyclin-A2 [K06627]
* CCNA1 (104256978): cyclin-A1 [K06627]
* CDC45 (104256962): cell division control protein 45 [K06628]
* DBF4 (104257657): protein DBF4 [K06629]
* YWHAE (104259722): 14-3-3 protein epsilon isoform X1 [K06630]
* PLK1 (104261456): serine/threonine-protein kinase PLK1 [K06631; EC 2.7.11.21]
* WEE1 (104252065): wee1-like protein kinase [K06632; EC 2.7.11.1]
* WEE2 (104253528): wee1-like protein kinase 2 [K06632; EC 2.7.11.1]
* CCNH (104251467): cyclin H [K06634]
* PTTG1 (104250237): securin-like [K06635]
* SMC1B (104250659): structural maintenance of chromosomes protein 1B [K06636]
* BUB1B (104260411): LOW QUALITY PROTEIN: mitotic checkpoint serine/threonine-protein kinase BUB1 beta [K06637; EC 2.7.11.1]
* CDC14B (104255228): cell division cycle 14 [K06639; EC 3.1.3.16, 3.1.3.48]
* CDC14A (104255538): cell division cycle 14 [K06639; EC 3.1.3.16, 3.1.3.48]
* ATR (104264231): LOW QUALITY PROTEIN: serine/threonine-protein kinase ATR [K06640; EC 2.7.11.1]
* CHEK2 (104250858): serine/threonine-protein kinase Chk2 [K06641; EC 2.7.11.1]
* PRKDC (104253554): DNA-dependent protein kinase catalytic subunit [K06642; EC 2.7.11.1]
* MDM2 (104264416): E3 ubiquitin-protein ligase Mdm2 isoform X1 [K06643; EC 2.3.2.27]
* CDC25A (104261162): M-phase inducer phosphatase 1 [K06645; EC 3.1.3.48]
* SMC3 (104261657): structural maintenance of chromosomes protein 3 [K06669]
* RAD21 (104251341): double-strand-break repair protein rad21 homolog [K06670]
* STAG1 (104258504): cohesin subunit SA-1 isoform X1 [K06671]
* STAG2 (104259381): cohesin subunit SA-2 [K06671]
* 104264807: cohesin subunit SA-2-like [K06671]
* 104260524: LOW QUALITY PROTEIN: nipped-B-like protein [K06672]
* MAD1L1 (104261682): mitotic spindle assembly checkpoint protein MAD1 [K06679]
* TTK (104259528): dual specificity protein kinase TTK [K08866; EC 2.7.12.1]
* TFDP2 (104259892): transcription factor Dp-2 isoform X1 [K09392]
* CCND2 (104259895): G1/S-specific cyclin-D2 [K10151]
* CCND3 (104258073): G1/S-specific cyclin-D3 [K10152]
* FBXO5 (104252150): F-box only protein 5 [K10292]
* ATRX (104250845): transcriptional regulator ATRX [K10779]
* MAU2 (104251162): MAU2 chromatid cohesion factor homolog [K11266]
* PDS5A (104255962): LOW QUALITY PROTEIN: sister chromatid cohesion protein PDS5 homolog A-like [K11267]
* ESCO1 (104259698): LOW QUALITY PROTEIN: N-acetyltransferase ESCO1 [K11268; EC 2.3.1.-]
* ESCO2 (104260534): N-acetyltransferase ESCO2 [K11268; EC 2.3.1.-]
* DDX11 (104260899): probable ATP-dependent RNA helicase DDX11 [K11273; EC 5.6.2.7]
* HDAC8 (104258476): histone deacetylase 8 [K11405; EC 3.5.1.98]
* KNL1 (104253836): protein CASC5 [K11542]
* NDC80 (104260864): kinetochore protein NDC80 homolog [K11547]
* SGO1 (104264700): shugoshin-like 1 [K11580]
* PPP2R5A (104250816): serine/threonine-protein phosphatase 2A 56 kDa regulatory subunit alpha isoform [K11584]
* PPP2R5C (104251340): serine/threonine-protein phosphatase 2A 56 kDa regulatory subunit gamma isoform [K11584]
* PPP2R5D (104254260): serine/threonine-protein phosphatase 2A 56 kDa regulatory subunit delta isoform isoform X1 [K11584]
* PPP2R5E (104256202): serine/threonine-protein phosphatase 2A 56 kDa regulatory subunit epsilon isoform [K11584]
* ANAPC13 (104254116): anaphase-promoting complex subunit 13 [K12456]
* TGFB2 (104262628): transforming growth factor beta-2 [K13376]
* TGFB3 (104251892): transforming growth factor beta-3 [K13377]
* MAD2L2 (104251858): mitotic spindle assembly checkpoint protein MAD2B [K13728]
* YWHAB (104252271): 14-3-3 protein beta/alpha [K16197]
* YWHAQ (104252492): 14-3-3 protein theta [K16197]
* YWHAZ (104255382): 14-3-3 protein zeta [K16197]
* YWHAG (104258705): 14-3-3 protein gamma [K16198]
* YWHAH (104262816): 14-3-3 protein eta [K16198]
* RBL2 (104259812): retinoblastoma-like protein 2 [K16332]
* CCNB2 (104250869): G2/mitotic-specific cyclin-B2 [K21770]
* CCNB3 (104255596): G2/mitotic-specific cyclin-B3 [K21771]
* TRIP13 (104253418): pachytene checkpoint protein 2 homolog [K22399]
* SMAD3 (104262979): mothers against decapentaplegic homolog 3 [K23605]
* WAPL (104254050): wings apart-like protein homolog [K25163]
* ANAPC16 (104252519): anaphase-promoting complex subunit 16 isoform X1 [K25229]
* MAD2L1BP (104259296): MAD2L1-binding protein [K26093]
* MTBP (104253654): Mdm2-binding protein [K26116]
* TICRR (104264296): Treslin [K26117]

This pathway is Cell cycle - Gavia stellata (red-throated loon).
KEGG pathway gste04110
Class: Cellular Processes > Cell growth and death
